Oxidative phosphorylation in Rhodoferax sediminis

Class: Energy metabolism. Proteins placed by automatic annotation (unreviewed entries).

Member: cytochrome-c oxidase (EC 7.1.1.9). Genes: ctaD (EUB48_17825, A0A515DEV4), ccoN (EUB48_19820, A0A515DFV4)
  4 Fe(II)-[cytochrome c] + O2 + 8 H(+)(in) = 4 Fe(III)-[cytochrome c] + 2 H2O + 4 H(+)(out) [RHEA:11436]
Other members. Genes: EUB48_02700 (A0A515D7D2), ccoP (EUB48_19805, A0A515DFX6)
